A KEGG organism pathway
Organism: Triticum dicoccoides (wild emmer wheat) (Eukaryotes > Plants > Monocots > Grass family)
The steps and any description are KEGG's general ones. This genome's genes are matched to them by orthology.

Reaction sequence 1:
1. D-Ribulose 1,5-bisphosphate => 2-Phosphoglycolate + 3-Phospho-D-glycerate. D-Ribulose 1,5-bisphosphate + Oxygen <=> 3-Phospho-D-glycerate + 2-Phosphoglycolate (R03140, EC 4.1.1.39). Catalysed by ribulose-bisphosphate carboxylase large chain: 119268328, 119299275; ribulose-bisphosphate carboxylase small chain: 119301124, 119301126, 119308647, 119308649, 119353011, 119353013, 119353014, 119353015, 119353016, 119353017, 119353018, 119353019, 119362073, 119362074, 119362075, 119362076, 119362077, 119362079, 119362080.
2. 2-Phosphoglycolate => Glycolate. 2-Phosphoglycolate + H2O <=> Glycolate + Orthophosphate (R01334, EC 3.1.3.18). Catalysed by phosphoglycolate phosphatase: 119301163, 119308695, 119355565, 119364729.
3. Glycolate + Oxygen <=> Glyoxylate + Hydrogen peroxide (R00475, EC 1.1.3.15). Catalysed by (S)-2-hydroxy-acid oxidase: 119302047, 119303446, 119312098, 119353793, 119354499, 119356523, 119362979, 119363798.
4. Hydrogen peroxide => Oxygen. 2 Hydrogen peroxide <=> Oxygen + 2 H2O (R00009, EC 1.11.1.6). Catalysed by catalase: 119291874, 119319548, 119325288, 119327709, 119338047.
5. From the product of step 3: Glyoxylate + L-Glutamate => 2-Oxoglutarate + Glycine. Glycine + 2-Oxoglutarate <=> Glyoxylate + L-Glutamate (R00372, EC 2.6.1.4, 2.6.1.44). Catalysed by alanine-glyoxylate transaminase / (R)-3-amino-2-methylpropionate-pyruvate transaminase: 119283776, 119284591, 119291579, 119296203, 119348682; alanine-glyoxylate transaminase / serine-glyoxylate transaminase / serine-pyruvate transaminase: 119333254, 119338420; glutamate--glyoxylate aminotransferase: 119354714, 119363905.
* Alternative to step 5: Glyoxylate => Glycine. L-Alanine + Glyoxylate <=> Pyruvate + Glycine (R00369, EC 2.6.1.44). Catalysed by alanine-glyoxylate transaminase / (R)-3-amino-2-methylpropionate-pyruvate transaminase: 119283776, 119284591, 119291579, 119296203, 119348682; alanine-glyoxylate transaminase / serine-glyoxylate transaminase / serine-pyruvate transaminase: 119333254, 119338420; glutamate--glyoxylate aminotransferase: 119354714, 119363905.
6. Glycine => L-Serine. 5,10-Methylenetetrahydrofolate + Glycine + H2O <=> Tetrahydrofolate + L-Serine (R00945, EC 2.1.2.1). Catalysed by glycine hydroxymethyltransferase: 119269769, 119275785, 119277775, 119286723, 119295016, 119339068, 119339676, 119356710, 119365935.
7. L-Serine + Glyoxylate <=> Hydroxypyruvate + Glycine (R00588, EC 2.6.1.45). Catalysed by alanine-glyoxylate transaminase / serine-glyoxylate transaminase / serine-pyruvate transaminase: 119333254, 119338420.
8. Hydroxypyruvate => D-Glycerate. D-Glycerate + NAD+ <=> Hydroxypyruvate + NADH + H+ (R01388, EC 1.1.1.29, 1.1.1.81). Catalysed by glycerate dehydrogenase: 119319132, 119345840; glyoxylate/hydroxypyruvate reductase: 119331137, 119340473, 119352774, 119352823, 119352826, 119352830, 119352831, 119358674, 119360282, 119361814, 119361856, 119361858, 119361862. Alternatively: D-Glycerate + NADP+ <=> Hydroxypyruvate + NADPH + H+ (R01392, EC 1.1.1.79, 1.1.1.81). Catalysed by glyoxylate/hydroxypyruvate reductase: 119331137, 119340473, 119352774, 119352823, 119352826, 119352830, 119352831, 119358674, 119360282, 119361814, 119361856, 119361858, 119361862; glyoxylate/succinic semialdehyde reductase: 119268240, 119276133, 119316268.
9. D-Glycerate => 3-Phospho-D-glycerate. ATP + D-Glycerate <=> ADP + 3-Phospho-D-glycerate (R01514, EC 2.7.1.31). Catalysed by D-glycerate 3-kinase: 119268798, 119276746.
10. From the product of step 7: Glycine => Ammonia. Glycine + Tetrahydrofolate + NAD+ <=> 5,10-Methylenetetrahydrofolate + Ammonia + CO2 + NADH + H+ (R01221, EC 1.4.1.27). Catalysed by glycine cleavage system P protein (glycine dehydrogenase): 119268662, 119276559; dihydrolipoyl dehydrogenase: 119322044, 119327113, 119327734, 119362832, 119366632, 119367246; glycine cleavage system T protein (aminomethyltransferase): 119356526, 119365720; glycine cleavage system H protein: 119316439, 119317911, 119322819, 119323141.

Reaction sequence 2:
1. Acetyl-CoA + Oxaloacetate <=> Citrate. Citrate + CoA <=> Acetyl-CoA + H2O + Oxaloacetate (R00351, EC 2.3.3.1). Catalysed by citrate synthase: 119303358, 119312018, 119316489, 119320043.
2. Citrate <=> cis-Aconitate. Citrate <=> cis-Aconitate + H2O (R01325, EC 4.2.1.3). Catalysed by aconitate hydratase: 119267948, 119275814, 119275815, 119291945, 119304043, 119318579, 119324861, 119340709.
3. cis-Aconitate <=> Isocitrate. Isocitrate <=> cis-Aconitate + H2O (R01900, EC 4.2.1.3). Catalysed by aconitate hydratase: 119267948, 119275814, 119275815, 119291945, 119304043, 119318579, 119324861, 119340709.
4. Isocitrate => Glyoxylate. Isocitrate <=> Succinate + Glyoxylate (R00479, EC 4.1.3.1). Catalysed by isocitrate/methylisocitrate lyase: 119359298, 119367662.
5. Acetyl-CoA + Glyoxylate <=> (S)-Malate. (S)-Malate + CoA <=> Acetyl-CoA + H2O + Glyoxylate (R00472, EC 2.3.3.9). Catalysed by malate synthase: 119355534, 119367969.
6. (S)-Malate <=> Oxaloacetate. (S)-Malate + NAD+ <=> Oxaloacetate + NADH + H+ (R00342, EC 1.1.1.37). Catalysed by malate dehydrogenase: 119269103, 119332873; malate dehydrogenase: 119268512, 119276401, 119287810, 119293066, 119298802, 119303315, 119307052, 119311978, 119328995, 119336902, 119349120, 119349661.

Further reactions:
* Acetyl-CoA => Acetoacetyl-CoA. 2 Acetyl-CoA <=> CoA + Acetoacetyl-CoA (R00238, EC 2.3.1.9). Catalysed by acetyl-CoA C-acetyltransferase: 119266590, 119274259, 119299467, 119309465, 119352838, 119361866.
* Formate <=> CO2. Formate + NAD+ <=> H+ + CO2 + NADH (R00519, EC 1.17.1.9). Catalysed by formate dehydrogenase: 119322132, 119327799, 119336192.
* Oxalate => Oxalyl-CoA. ATP + Oxalate + CoA <=> AMP + Diphosphate + Oxalyl-CoA (R01558, EC 6.2.1.8). Catalysed by oxalate---CoA ligase: 119357203, 119366492.
* Glycolate <=> Glyoxylate. Glycolate + NADP+ <=> Glyoxylate + NADPH + H+ (R00465, EC 1.1.1.79). Catalysed by glyoxylate/hydroxypyruvate reductase: 119331137, 119340473, 119352774, 119352823, 119352826, 119352830, 119352831, 119358674, 119360282, 119361814, 119361856, 119361858, 119361862; glyoxylate/succinic semialdehyde reductase: 119268240, 119276133, 119316268.
* Glycolate <=> Glyoxylate. Glycolate + NAD+ <=> Glyoxylate + NADH + H+ (R00717, EC 1.1.1.29). Catalysed by glycerate dehydrogenase: 119319132, 119345840.
* L-Glutamate => L-Glutamine. ATP + L-Glutamate + Ammonia <=> ADP + Orthophosphate + L-Glutamine (R00253, EC 6.3.1.2). Catalysed by glutamine synthetase: 119284976, 119286889, 119291157, 119294823, 119317792, 119326067, 119356747, 119365980.
* L-Glutamine + 2-Oxoglutarate => L-Glutamate. 2 L-Glutamate + 2 Oxidized ferredoxin <=> L-Glutamine + 2-Oxoglutarate + 2 Reduced ferredoxin + 2 H+ (R00021, EC 1.4.7.1). Catalysed by glutamate synthase (ferredoxin): 119353479, 119362636.
* Acetate => Acetyl-CoA. ATP + Acetate + CoA <=> AMP + Diphosphate + Acetyl-CoA (R00235, EC 6.2.1.1). Catalysed by acetyl-CoA synthetase: 119318530, 119324568, 119355044; acetate/butyrate---CoA ligase: 119285477, 119285478, 119296343.
* N-Formylderivatives => Formate. Formamide + H2O <=> Formate + Ammonia (R00524, EC 3.5.1.49). Catalysed by formamidase: 119269106, 119277094, 119318382, 119323840.
* N-Formylderivatives => Formate. 10-Formyltetrahydrofolate + H2O <=> Formate + Tetrahydrofolate (R00944, EC 3.5.1.10). Catalysed by formyltetrahydrofolate deformylase: 119292234, 119304307.

Compounds on the reference map, across all species:
Oxygen; CO2; Ammonia; Pyruvate; Acetyl-CoA; L-Glutamate; 2-Oxoglutarate; Hydrogen peroxide; Acetate; Oxaloacetate; Glycine; Succinate; Glyoxylate; L-Aspartate; Formate; L-Glutamine; L-Serine; Succinyl-CoA; Propanoyl-CoA; Glycerone phosphate; Butanoyl-CoA; (S)-Malate; Citrate; Glycolate; Hydroxypyruvate; 3-Phospho-D-glycerate; Oxalate; D-Glycerate; Glycolaldehyde; Isocitrate; Oxalyl-CoA; Acetoacetyl-CoA; cis-Aconitate; meso-Tartaric acid; 2-Phospho-D-glycerate; (S)-Methylmalonyl-CoA; Formyl-CoA; Crotonoyl-CoA; Pentanoyl-CoA; (R,R)-Tartaric acid; Dihydroxyfumarate; 2-Phosphoglycolate; 4-Hydroxy-2-oxoglutarate; 2-Hydroxy-3-oxopropanoate; D-Ribulose 1,5-bisphosphate; (R)-Methylmalonyl-CoA; Ethylene glycol; Mesaconate; 3-Ethylmalate; 3-Oxalomalate; 3-Propylmalate; Formyl phosphate; 2-Hydroxy-3-oxoadipate; 2-Hydroxy-3-oxosuccinate; trans-2,3-Epoxysuccinate; (R)-3-Hydroxybutanoyl-CoA; L-threo-3-Methylaspartate; L-Malyl-CoA; Iminoaspartate; L-erythro-3-Methylmalyl-CoA; 2-Methylfumaryl-CoA; N-Formylderivatives; (2S)-Ethylmalonyl-CoA; (2S)-Methylsuccinyl-CoA; D-erythro-3-Hydroxyaspartate; (2R)-Ethylmalonyl-CoA; D-Ribulose 1-phosphate

The pathway described above: Glyoxylate and dicarboxylate metabolism - Triticum dicoccoides (wild emmer wheat)
KEGG pathway tdc00630
Class: Metabolism > Carbohydrate metabolism

Modules complete in this genome:
* Glyoxylate cycle (M00012)
* Glycine cleavage system (M00621)
* Photorespiration (M00532)

Related pathways:
* Glycolysis / Gluconeogenesis; Citrate cycle (TCA cycle); Pentose phosphate pathway; Ascorbate and aldarate metabolism; Fatty acid degradation; Purine metabolism; Alanine, aspartate and glutamate metabolism; Glycine, serine and threonine metabolism; Cysteine and methionine metabolism; Pyruvate metabolism; Carbon fixation by Calvin cycle; Vitamin B6 metabolism; Nitrogen metabolism
